Organism: Trifolium pratense
Source: PlantRegMap
Method: promoter scan with the factor's binding motif, no further support

Genes with the motif in their promoter (338):
Tp57577_TGAC_v2_gene10029, Tp57577_TGAC_v2_gene10209, Tp57577_TGAC_v2_gene10284, Tp57577_TGAC_v2_gene10339, Tp57577_TGAC_v2_gene10493, Tp57577_TGAC_v2_gene10737, Tp57577_TGAC_v2_gene10851, Tp57577_TGAC_v2_gene10892, Tp57577_TGAC_v2_gene10961, Tp57577_TGAC_v2_gene11047, Tp57577_TGAC_v2_gene11075, Tp57577_TGAC_v2_gene11086, Tp57577_TGAC_v2_gene1121, Tp57577_TGAC_v2_gene11362, Tp57577_TGAC_v2_gene11365, Tp57577_TGAC_v2_gene11386, Tp57577_TGAC_v2_gene11462, Tp57577_TGAC_v2_gene11513, Tp57577_TGAC_v2_gene11518, Tp57577_TGAC_v2_gene11639, Tp57577_TGAC_v2_gene118, Tp57577_TGAC_v2_gene11878, Tp57577_TGAC_v2_gene11888, Tp57577_TGAC_v2_gene11910, Tp57577_TGAC_v2_gene11919,
Tp57577_TGAC_v2_gene11940, Tp57577_TGAC_v2_gene11960, Tp57577_TGAC_v2_gene11984, Tp57577_TGAC_v2_gene12168, Tp57577_TGAC_v2_gene12284, Tp57577_TGAC_v2_gene12369, Tp57577_TGAC_v2_gene1252, Tp57577_TGAC_v2_gene12529, Tp57577_TGAC_v2_gene12595, Tp57577_TGAC_v2_gene1260, Tp57577_TGAC_v2_gene12804, Tp57577_TGAC_v2_gene12808, Tp57577_TGAC_v2_gene129, Tp57577_TGAC_v2_gene1307, Tp57577_TGAC_v2_gene13079, Tp57577_TGAC_v2_gene13315, Tp57577_TGAC_v2_gene13487, Tp57577_TGAC_v2_gene13708, Tp57577_TGAC_v2_gene13887, Tp57577_TGAC_v2_gene14315, Tp57577_TGAC_v2_gene14491, Tp57577_TGAC_v2_gene14524, Tp57577_TGAC_v2_gene14602, Tp57577_TGAC_v2_gene14612, Tp57577_TGAC_v2_gene14752,
Tp57577_TGAC_v2_gene15167, Tp57577_TGAC_v2_gene15180, Tp57577_TGAC_v2_gene15187, Tp57577_TGAC_v2_gene15210, Tp57577_TGAC_v2_gene15221, Tp57577_TGAC_v2_gene15308, Tp57577_TGAC_v2_gene1537, Tp57577_TGAC_v2_gene15491, Tp57577_TGAC_v2_gene15531, Tp57577_TGAC_v2_gene15594, Tp57577_TGAC_v2_gene15606, Tp57577_TGAC_v2_gene15708, Tp57577_TGAC_v2_gene15926, Tp57577_TGAC_v2_gene16034, Tp57577_TGAC_v2_gene16036, Tp57577_TGAC_v2_gene16038, Tp57577_TGAC_v2_gene16087, Tp57577_TGAC_v2_gene16183, Tp57577_TGAC_v2_gene16286, Tp57577_TGAC_v2_gene16541, Tp57577_TGAC_v2_gene16569, Tp57577_TGAC_v2_gene16634, Tp57577_TGAC_v2_gene16757, Tp57577_TGAC_v2_gene1681, Tp57577_TGAC_v2_gene16845,
Tp57577_TGAC_v2_gene16922, Tp57577_TGAC_v2_gene1695, Tp57577_TGAC_v2_gene17152, Tp57577_TGAC_v2_gene17265, Tp57577_TGAC_v2_gene17352, Tp57577_TGAC_v2_gene17399, Tp57577_TGAC_v2_gene17661, Tp57577_TGAC_v2_gene1773, Tp57577_TGAC_v2_gene17780, Tp57577_TGAC_v2_gene17793, Tp57577_TGAC_v2_gene17887, Tp57577_TGAC_v2_gene18310, Tp57577_TGAC_v2_gene18409, Tp57577_TGAC_v2_gene1864, Tp57577_TGAC_v2_gene18878, Tp57577_TGAC_v2_gene18977, Tp57577_TGAC_v2_gene19142, Tp57577_TGAC_v2_gene19362, Tp57577_TGAC_v2_gene19417, Tp57577_TGAC_v2_gene19670, Tp57577_TGAC_v2_gene19954, Tp57577_TGAC_v2_gene20169, Tp57577_TGAC_v2_gene20194, Tp57577_TGAC_v2_gene20562, Tp57577_TGAC_v2_gene20659,
Tp57577_TGAC_v2_gene20884, Tp57577_TGAC_v2_gene21459, Tp57577_TGAC_v2_gene21589, Tp57577_TGAC_v2_gene21664, Tp57577_TGAC_v2_gene21794, Tp57577_TGAC_v2_gene21875, Tp57577_TGAC_v2_gene22172, Tp57577_TGAC_v2_gene22406, Tp57577_TGAC_v2_gene22441, Tp57577_TGAC_v2_gene22447, Tp57577_TGAC_v2_gene22471, Tp57577_TGAC_v2_gene22521, Tp57577_TGAC_v2_gene22613, Tp57577_TGAC_v2_gene2266, Tp57577_TGAC_v2_gene22721, Tp57577_TGAC_v2_gene22759, Tp57577_TGAC_v2_gene22867, Tp57577_TGAC_v2_gene22873, Tp57577_TGAC_v2_gene23089, Tp57577_TGAC_v2_gene23146, Tp57577_TGAC_v2_gene23321, Tp57577_TGAC_v2_gene23486, Tp57577_TGAC_v2_gene23509, Tp57577_TGAC_v2_gene23513, Tp57577_TGAC_v2_gene23663,
Tp57577_TGAC_v2_gene23677, Tp57577_TGAC_v2_gene23712, Tp57577_TGAC_v2_gene23725, Tp57577_TGAC_v2_gene23795, Tp57577_TGAC_v2_gene23856, Tp57577_TGAC_v2_gene23873, Tp57577_TGAC_v2_gene23999, Tp57577_TGAC_v2_gene24050, Tp57577_TGAC_v2_gene24140, Tp57577_TGAC_v2_gene24145, Tp57577_TGAC_v2_gene24608, Tp57577_TGAC_v2_gene24615, Tp57577_TGAC_v2_gene2467, Tp57577_TGAC_v2_gene24729, Tp57577_TGAC_v2_gene24740, Tp57577_TGAC_v2_gene24771, Tp57577_TGAC_v2_gene24836, Tp57577_TGAC_v2_gene25333, Tp57577_TGAC_v2_gene25612, Tp57577_TGAC_v2_gene25613, Tp57577_TGAC_v2_gene25662, Tp57577_TGAC_v2_gene25899, Tp57577_TGAC_v2_gene26029, Tp57577_TGAC_v2_gene26192, Tp57577_TGAC_v2_gene26194,
Tp57577_TGAC_v2_gene26540, Tp57577_TGAC_v2_gene26552, Tp57577_TGAC_v2_gene26579, Tp57577_TGAC_v2_gene26617, Tp57577_TGAC_v2_gene26646, Tp57577_TGAC_v2_gene26702, Tp57577_TGAC_v2_gene26705, Tp57577_TGAC_v2_gene26842, Tp57577_TGAC_v2_gene26965, Tp57577_TGAC_v2_gene27250, Tp57577_TGAC_v2_gene27252, Tp57577_TGAC_v2_gene27388, Tp57577_TGAC_v2_gene27464, Tp57577_TGAC_v2_gene2751, Tp57577_TGAC_v2_gene27842, Tp57577_TGAC_v2_gene27852, Tp57577_TGAC_v2_gene27917, Tp57577_TGAC_v2_gene2793, Tp57577_TGAC_v2_gene28084, Tp57577_TGAC_v2_gene28085, Tp57577_TGAC_v2_gene28277, Tp57577_TGAC_v2_gene28708, Tp57577_TGAC_v2_gene28755, Tp57577_TGAC_v2_gene28824, Tp57577_TGAC_v2_gene28956,
Tp57577_TGAC_v2_gene29128, Tp57577_TGAC_v2_gene29163, Tp57577_TGAC_v2_gene29215, Tp57577_TGAC_v2_gene29229, Tp57577_TGAC_v2_gene29815, Tp57577_TGAC_v2_gene29820, Tp57577_TGAC_v2_gene2994, Tp57577_TGAC_v2_gene29946, Tp57577_TGAC_v2_gene30079, Tp57577_TGAC_v2_gene3024, Tp57577_TGAC_v2_gene30250, Tp57577_TGAC_v2_gene30386, Tp57577_TGAC_v2_gene304, Tp57577_TGAC_v2_gene3049, Tp57577_TGAC_v2_gene30619, Tp57577_TGAC_v2_gene30657, Tp57577_TGAC_v2_gene31117, Tp57577_TGAC_v2_gene31142, Tp57577_TGAC_v2_gene31170, Tp57577_TGAC_v2_gene31213, Tp57577_TGAC_v2_gene31256, Tp57577_TGAC_v2_gene31259, Tp57577_TGAC_v2_gene31281, Tp57577_TGAC_v2_gene31326, Tp57577_TGAC_v2_gene31504,
Tp57577_TGAC_v2_gene31688, Tp57577_TGAC_v2_gene31752, Tp57577_TGAC_v2_gene31779, Tp57577_TGAC_v2_gene31908, Tp57577_TGAC_v2_gene31927, Tp57577_TGAC_v2_gene32053, Tp57577_TGAC_v2_gene32189, Tp57577_TGAC_v2_gene32380, Tp57577_TGAC_v2_gene3276, Tp57577_TGAC_v2_gene32834, Tp57577_TGAC_v2_gene32854, Tp57577_TGAC_v2_gene3297, Tp57577_TGAC_v2_gene33025, Tp57577_TGAC_v2_gene33097, Tp57577_TGAC_v2_gene33340, Tp57577_TGAC_v2_gene33466, Tp57577_TGAC_v2_gene33529, Tp57577_TGAC_v2_gene33607, Tp57577_TGAC_v2_gene33623, Tp57577_TGAC_v2_gene33788, Tp57577_TGAC_v2_gene33792, Tp57577_TGAC_v2_gene33815, Tp57577_TGAC_v2_gene33950, Tp57577_TGAC_v2_gene34170, Tp57577_TGAC_v2_gene3419,
Tp57577_TGAC_v2_gene34193, Tp57577_TGAC_v2_gene34260, Tp57577_TGAC_v2_gene34361, Tp57577_TGAC_v2_gene34389, Tp57577_TGAC_v2_gene3456, Tp57577_TGAC_v2_gene3458, Tp57577_TGAC_v2_gene34727, Tp57577_TGAC_v2_gene34838, Tp57577_TGAC_v2_gene34959, Tp57577_TGAC_v2_gene35043, Tp57577_TGAC_v2_gene35153, Tp57577_TGAC_v2_gene35228, Tp57577_TGAC_v2_gene35244, Tp57577_TGAC_v2_gene35249, Tp57577_TGAC_v2_gene35297, Tp57577_TGAC_v2_gene35709, Tp57577_TGAC_v2_gene35904, Tp57577_TGAC_v2_gene35927, Tp57577_TGAC_v2_gene36025, Tp57577_TGAC_v2_gene36364, Tp57577_TGAC_v2_gene36399, Tp57577_TGAC_v2_gene36504, Tp57577_TGAC_v2_gene36641, Tp57577_TGAC_v2_gene36747, Tp57577_TGAC_v2_gene36780,
Tp57577_TGAC_v2_gene36800, Tp57577_TGAC_v2_gene36838, Tp57577_TGAC_v2_gene36906, Tp57577_TGAC_v2_gene36928, Tp57577_TGAC_v2_gene37027, Tp57577_TGAC_v2_gene37256, Tp57577_TGAC_v2_gene37279, Tp57577_TGAC_v2_gene37309, Tp57577_TGAC_v2_gene37342, Tp57577_TGAC_v2_gene37458, Tp57577_TGAC_v2_gene37735, Tp57577_TGAC_v2_gene37877, Tp57577_TGAC_v2_gene37948, Tp57577_TGAC_v2_gene37950, Tp57577_TGAC_v2_gene38117, Tp57577_TGAC_v2_gene38294, Tp57577_TGAC_v2_gene38361, Tp57577_TGAC_v2_gene38414, Tp57577_TGAC_v2_gene38432, Tp57577_TGAC_v2_gene38527, Tp57577_TGAC_v2_gene38607, Tp57577_TGAC_v2_gene38622, Tp57577_TGAC_v2_gene38737, Tp57577_TGAC_v2_gene38818, Tp57577_TGAC_v2_gene38927,
Tp57577_TGAC_v2_gene39148, Tp57577_TGAC_v2_gene39155, Tp57577_TGAC_v2_gene39210, Tp57577_TGAC_v2_gene39567, Tp57577_TGAC_v2_gene3964, Tp57577_TGAC_v2_gene39667, Tp57577_TGAC_v2_gene40165, Tp57577_TGAC_v2_gene40263, Tp57577_TGAC_v2_gene40275, Tp57577_TGAC_v2_gene40285, Tp57577_TGAC_v2_gene40735, Tp57577_TGAC_v2_gene4124, Tp57577_TGAC_v2_gene4346, Tp57577_TGAC_v2_gene4360, Tp57577_TGAC_v2_gene4490, Tp57577_TGAC_v2_gene4729, Tp57577_TGAC_v2_gene5020, Tp57577_TGAC_v2_gene5357, Tp57577_TGAC_v2_gene5378, Tp57577_TGAC_v2_gene5403, Tp57577_TGAC_v2_gene549, Tp57577_TGAC_v2_gene5505, Tp57577_TGAC_v2_gene5523, Tp57577_TGAC_v2_gene5560, Tp57577_TGAC_v2_gene5569,
Tp57577_TGAC_v2_gene5654, Tp57577_TGAC_v2_gene5655, Tp57577_TGAC_v2_gene573, Tp57577_TGAC_v2_gene6130, Tp57577_TGAC_v2_gene6183, Tp57577_TGAC_v2_gene6258, Tp57577_TGAC_v2_gene632, Tp57577_TGAC_v2_gene643, Tp57577_TGAC_v2_gene6504, Tp57577_TGAC_v2_gene659, Tp57577_TGAC_v2_gene6600, Tp57577_TGAC_v2_gene6696, Tp57577_TGAC_v2_gene6985, Tp57577_TGAC_v2_gene7033, Tp57577_TGAC_v2_gene7110, Tp57577_TGAC_v2_gene723, Tp57577_TGAC_v2_gene7610, Tp57577_TGAC_v2_gene7631, Tp57577_TGAC_v2_gene7723, Tp57577_TGAC_v2_gene7813, Tp57577_TGAC_v2_gene7930, Tp57577_TGAC_v2_gene8040, Tp57577_TGAC_v2_gene8100, Tp57577_TGAC_v2_gene8140, Tp57577_TGAC_v2_gene8161,
Tp57577_TGAC_v2_gene8262, Tp57577_TGAC_v2_gene8358, Tp57577_TGAC_v2_gene8486, Tp57577_TGAC_v2_gene8666, Tp57577_TGAC_v2_gene8673, Tp57577_TGAC_v2_gene8706, Tp57577_TGAC_v2_gene8853, Tp57577_TGAC_v2_gene9033, Tp57577_TGAC_v2_gene9461, Tp57577_TGAC_v2_gene9560, Tp57577_TGAC_v2_gene9586, Tp57577_TGAC_v2_gene9762, Tp57577_TGAC_v2_gene9776

Regulon: Tp57577_TGAC_v2_gene35497 targets
